Glycogen biosynthesis in Luteimonas deserti

Class: Glycan biosynthesis. Proteins placed by automatic annotation (unreviewed entries).

Member: starch synthase (EC 2.4.1.21). Genes: glgA (H0E82_04665, A0A7Z0QRA1)
  [(1->4)-alpha-D-glucosyl](n) + ADP-alpha-D-glucose = [(1->4)-alpha-D-glucosyl](n+1) + ADP + H(+) [RHEA:18189]
Other members. Genes: glgB (H0E82_04660, A0A7Z0QQP7)
